EMBL GEMs Lampropedia cohaerens CT6: Fatty Acid Metabolism
Organism: Lampropedia cohaerens CT6
3 reactions.
The model file names no subsystems; reactions are grouped by the subsystem or pathway that their identifiers have in BiGG, VMH, KEGG or MetaCyc, so a group may be only a fragment of its pathway.

1. FAO10
   ATP + 9 CoA + 7 FAD + 8 H2O + 8 NAD+ + Octadecenoate (n-C18:1) -> 9 Acetyl-CoA + AMP + 7 FADH2 + 8 H+ + 8 NADH + Diphosphate  (cytosol)

2. Fatty acid oxidation (octadecanoate) (FAO3)
   ATP + 9 CoA + 8 FAD + 8 H2O + 8 NAD+ + Octadecanoate (n-C18:0) -> 9 Acetyl-CoA + AMP + 8 FADH2 + 8 H+ + 8 NADH + Diphosphate  (cytosol)

3. PLCD
   H2O + Phosphatidyl 1D myo inositol -> 1,2-Diacyl-sn-glycerol (dihexadecanoyl, n-C16:0) + H+ + 1D-myo-Inositol 1-phosphate  (cytosol)